# Secondary Metabolites: Glyoxylate Cycle (SMP0449418)

Organism: Providencia rustigianii DSM 4541
Category: Metabolite Pathway / Metabolic
Propagated by homology from SMP0000983

## Description
The glyoxylate cycle starts with the interaction of Acetyl-Coa with a water molecule and Oxalacetic acid interact through a Citrate synthase resulting in a release of a coenzyme a and citric acid. The citric acid gets dehydrated through a citrate hydro-lyase resulting in the release of a water molecule and cis-Aconitic acid. The cis-Aconitic acid is then hydrated in an reversible reaction through an aconitate hydratase resulting in an Isocitric acid. The isocitric acid then interacts in a reversible reaction through isocitrate lyase resulting in the release of a succinic acid and a glyoxylic acid. The glyoxylic acid then reacts in a reversible reaction with an acetyl-coa, and a water molecule in a reversible reaction, resulting in a release of a coenzyme A, a hydrogen ion and an L-malic acid. The L-malic acid interacts in a reversible reaction through a NAD driven malate dehydrogenase resulting in the release of NADH, a hydrogen ion and an Oxalacetic acid.

## Reactions among these elements
1. Glyoxylic acid + Water + Acetyl-CoA => Coenzyme A + Hydrogen Ion + L-Malic acid; catalyst: Malate synthase
2. Oxalacetic acid + Water + Acetyl-CoA => Citric acid + Coenzyme A + Hydrogen Ion; catalyst: citrate synthase
3. Oxalacetic acid => Citric acid
4. cis-Aconitic acid => trans-Aconitic acid

## Proteins
2-methylisocitrate lyase; Citrate synthase; 3-isopropylmalate dehydratase large subunit; Glycerate kinase

## Genes in the diagram
prpB, PROVRUST_06914, leuC, PROVRUST_06300, aceB

## Compounds and other labels in the diagram
Acetyl-CoA; cis-Aconitic acid; Citric acid; Coenzyme A; Glyoxylic acid; Hydrogen Ion; Hydroxypropanedioic acid; Isocitric acid; L-Malic acid; Magnesium; Malate ; NAD; NADH; Oxalacetic acid; Succinic acid; trans-Aconitic acid; Water